Protein homeostasis > autophagy > initiation complex > accessory component ATG101
Physcomitrium patens, MapMan bin assignment (MapMan store resource 542)

Identifier: 19.3.1.4
Parent bin: Protein homeostasis > autophagy > initiation complex

Genes assigned to this bin (1):
- pp3c11_5110v3.1
